# Carbon fixation pathways in prokaryotes - Kalymmatonema gypsitolerans
KEGG pathway scys00720
Organism: Kalymmatonema gypsitolerans (Prokaryotes > Bacteria > Cyanobacteriota > Kalymmatonema)
Derived from the reference map by orthology, which does not show that the pathway is active here.
Only part of this genome's gene assignments is listed here.
Class: Metabolism > Energy metabolism

Reductive citrate cycle (Arnon-Buchanan cycle) (module M00173, partly present):
Step 1: Acetyl-CoA => Pyruvate. 2 Reduced ferredoxin + Acetyl-CoA + CO2 + 2 H+ <=> 2 Oxidized ferredoxin + Pyruvate + CoA (R01196, EC 1.2.7.1). Catalysed by pyruvate-ferredoxin/flavodoxin oxidoreductase: NIES4073_47410. Alternatively: Pyruvate + CoA + Oxidized flavodoxin <=> Acetyl-CoA + CO2 + Reduced flavodoxin (R10866, EC 1.2.8.1). Catalysed by pyruvate-ferredoxin/flavodoxin oxidoreductase: NIES4073_47410.
Step 2: Pyruvate => Phosphoenolpyruvate. ATP + Pyruvate + H2O <=> AMP + Phosphoenolpyruvate + Orthophosphate (R00199, EC 2.7.9.2). Catalysed by pyruvate, water dikinase: NIES4073_48160, NIES4073_51370, NIES4073_60710, NIES4073_68140.
Step 3: Phosphoenolpyruvate => Oxaloacetate. Orthophosphate + Oxaloacetate <=> H2O + Phosphoenolpyruvate + CO2 (R00345, EC 4.1.1.31). Catalysed by phosphoenolpyruvate carboxylase: NIES4073_69730.
Step 4: Oxaloacetate => (S)-Malate. (S)-Malate + NAD+ <=> Oxaloacetate + NADH + H+ (R00342, EC 1.1.1.37). Catalysed by malate dehydrogenase: NIES4073_71490.
Step 5: (S)-Malate <=> Fumarate. Reaction R01082.
Step 6: Fumarate <=> Succinate. Quinone + Succinate <=> Hydroquinone + Fumarate (R02164, EC 1.3.5.1). Catalysed by succinate dehydrogenase flavoprotein subunit: NIES4073_62910; succinate dehydrogenase iron-sulfur subunit: NIES4073_79610; succinate dehydrogenase cytochrome b subunit: NIES4073_40040.
Step 7: Succinate => Succinyl-CoA. ATP + Succinate + CoA <=> ADP + Orthophosphate + Succinyl-CoA (R00405, EC 6.2.1.5). Catalysed by succinyl-CoA synthetase alpha subunit: NIES4073_75350; succinyl-CoA synthetase beta subunit: NIES4073_75360.
Step 8: Succinyl-CoA => 2-Oxoglutarate. Reaction R01197.
Step 9: 2-Oxoglutarate => Isocitrate. Reaction R00267.
Step 10: Isocitrate => cis-Aconitate. Isocitrate <=> cis-Aconitate + H2O (R01900, EC 4.2.1.3). Catalysed by aconitate hydratase 2 / 2-methylisocitrate dehydratase: NIES4073_11060.
Step 11: cis-Aconitate => Citrate. Citrate <=> cis-Aconitate + H2O (R01325, EC 4.2.1.3). Catalysed by aconitate hydratase 2 / 2-methylisocitrate dehydratase: NIES4073_11060.
Step 12: Citrate => (3S)-Citryl-CoA. Reaction R01322.
Step 13: (3S)-Citryl-CoA => Oxaloacetate + Acetyl-CoA. Reaction R00354.

Further reactions:
- Acetyl-CoA => Malonyl-CoA. ATP + Acetyl-CoA + HCO3- <=> ADP + Orthophosphate + Malonyl-CoA (R00742, EC 6.4.1.2). Catalysed by acetyl-CoA carboxylase, biotin carboxylase subunit: NIES4073_79530; acetyl-CoA carboxylase carboxyl transferase subunit alpha: NIES4073_80980; acetyl-CoA carboxylase carboxyl transferase subunit beta: NIES4073_75180; acetyl-CoA carboxylase biotin carboxyl carrier protein: NIES4073_08600.
- Acetoacetyl-CoA => Acetyl-CoA. 2 Acetyl-CoA <=> CoA + Acetoacetyl-CoA (R00238, EC 2.3.1.9). Catalysed by acetyl-CoA C-acetyltransferase: NIES4073_12480.
- Acetyl phosphate <=> Acetate. ATP + Acetate <=> ADP + Acetyl phosphate (R00315, EC 2.7.2.1). Catalysed by acetate kinase: ackA (NIES4073_64670).
- Acetate => Acetyl-CoA. ATP + Acetate + CoA <=> AMP + Diphosphate + Acetyl-CoA (R00235, EC 6.2.1.1). Catalysed by acetyl-CoA synthetase: NIES4073_60110.
